Protein biosynthesis > ribosome biogenesis > large ribosomal subunit (LSU) > LSU proteome > component RPL19
Petunia axillaris, MapMan bin assignment (PLAZA 5.0)

Identifier: 17.1.2.1.20
Parent bin: Protein biosynthesis > ribosome biogenesis > large ribosomal subunit (LSU) > LSU proteome

Genes assigned to this bin (3):
- Peaxi162Scf00001g03425
- Peaxi162Scf00140g01337
- Peaxi162Scf00147g00615
